Pentose phosphate pathway in Lactobacillus nagelii DSM 13675
Subsystem of EMBL GEMs Lactobacillus nagelii DSM 13675, a genome-scale metabolic model of Lactobacillus nagelii DSM 13675. It holds 11 reactions and 14 genes.
The model file names no subsystems; reactions are grouped by the subsystem or pathway that their identifiers have in BiGG, VMH, KEGG or MetaCyc, so a group may be only a fragment of its pathway.

reaction | equation | compartment | EC | gene rule | PMID
2-dehydro-3-deoxy-phosphogluconate aldolase | 2-Dehydro-3-deoxy-D-gluconate 6-phosphate => Glyceraldehyde 3-phosphate + Pyruvate | cytosol | 4.1.2.55 | G6O73_RS12085 | -
Transketolase | Alpha-D-Ribose 5-phosphate + D-Xylulose 5-phosphate <=> Glyceraldehyde 3-phosphate + Sedoheptulose 7-phosphate | cytosol | 2.2.1.1 | tkt | -
Transketolase | D-Erythrose 4-phosphate + D-Xylulose 5-phosphate <=> D-Fructose 6-phosphate + Glyceraldehyde 3-phosphate | cytosol | 2.2.1.1 | tkt | -
Phosphofructokinase (s7p) | ATP + Sedoheptulose 7-phosphate => ADP + H+ + Sedoheptulose 1,7-bisphosphate | cytosol | 2.7.1.11 | - | -
Sedoheptulose 1,7-bisphosphate D-glyceraldehyde-3-phosphate-lyase | Sedoheptulose 1,7-bisphosphate <=> Dihydroxyacetone phosphate + D-Erythrose 4-phosphate | cytosol | 4.1.2.13 | G6O73_RS05210 | -
Glucose 6-phosphate dehydrogenase | D-Glucose 6-phosphate + NADP+ <=> 6-phospho-D-glucono-1,5-lactone + H+ + NADPH | cytosol | 1.1.1.49 | zwf | -
6-phosphogluconolactonase | 6-phospho-D-glucono-1,5-lactone + H2O => 6-Phospho-D-gluconate + H+ | cytosol | 3.1.1.31 | G6O73_RS07265 | -
Phosphogluconate dehydrogenase | 6-Phospho-D-gluconate + NADP+ => CO2 + NADPH + D-Ribulose 5-phosphate | cytosol | 1.1.1.44 | gnd or gndA | -
Ribulose 5-phosphate 3-epimerase | D-Ribulose 5-phosphate <=> D-Xylulose 5-phosphate | cytosol | 5.1.3.1 | G6O73_RS05180 or rpe | -
Ribose-5-phosphate isomerase | Alpha-D-Ribose 5-phosphate <=> D-Ribulose 5-phosphate | cytosol | 5.3.1.6 | G6O73_RS00335 or rpiA or G6O73_RS11700 or rpiB | -
Glucose 6 phosphate isomerase | D-Glucose 6-phosphate <=> Beta D glucose 6 phosphate | cytosol | 5.3.1.9 | G6O73_RS00605 | -

Genes: G6O73_RS12085, G6O73_RS05210, zwf, G6O73_RS00605, gnd, gndA, G6O73_RS07265, G6O73_RS05180, rpe, G6O73_RS00335, rpiA, G6O73_RS11700, rpiB, tkt